5-phospho-alpha-D-ribose 1-diphosphate biosynthesis in Atlanticothrix silvestris CENA357

Class: Metabolic intermediate biosynthesis. Proteins placed by automatic annotation (unreviewed entries).

Sub-pathway: 5-phospho-alpha-D-ribose 1-diphosphate from D-ribose 5-phosphate (route I)
Step 1 of 1: ribose-phosphate diphosphokinase (EC 2.7.6.1). Genes: prs (I8751_21165, A0A8J7L4I1)
  D-ribose 5-phosphate + ATP = 5-phospho-alpha-D-ribose 1-diphosphate + AMP + H(+) [RHEA:15609]
